Glycine biosynthesis in Frischella perrara

Class: Amino-acid biosynthesis. Proteins placed by automatic annotation (unreviewed entries).

Sub-pathway: glycine from L-serine
Step 1 of 1: glycine hydroxymethyltransferase (EC 2.1.2.1). Genes: glyA (FPB0191_01479, A0A0A7S7P0)
  (6R)-5,10-methylene-5,6,7,8-tetrahydrofolate + glycine + H2O = (6S)-5,6,7,8-tetrahydrofolate + L-serine [RHEA:15481]
